MapMan bin: Protein homeostasis > proteolysis > aspartic-type peptidase activities > A1-class protease (Pepsin)
Species: Zea mays
Database: MapMan bin assignment (MapMan store resource 537)
Identifier: 19.4.3.1
Parent bin: Protein homeostasis > proteolysis > aspartic-type peptidase activities

Genes assigned to this bin (111):
- Zm00001d037952
- Zm00001d004699
- LOC542088 (aspartic proteinase Asp1)
- LOC100383488 (uncharacterized LOC100383488)
- LOC103645760 (protein ASPARTIC PROTEASE IN GUARD CELL 2)
- LOC103645762 (protein ASPARTIC PROTEASE IN GUARD CELL 2)
- LOC103654012 (aspartyl protease family protein At5g10770)
- LOC100193625 (pepsin A)
- LOC100273195 (Eukaryotic aspartyl protease family protein)
- LOC100284362 (aspartic proteinase oryzasin-1)
- LOC100382383 (Protein ASPARTIC PROTEASE IN GUARD CELL 1)
- Zm00001d032898
- LOC100382168 (uncharacterized LOC100382168)
- Zm00001d036827
- LOC100383486 (uncharacterized LOC100383486)
- LOC103648374 (aspartic proteinase-like protein 1)
- LOC100191400 (uncharacterized LOC100191400)
- LOC103640847 (aspartyl protease AED1)
- LOC100382179 (Aspartyl protease AED1)
- LOC100282851 (aspartic proteinase nepenthesin-2)
- LOC103634875 (probable aspartic protease At2g35615)
- Zm00001d053001
- LOC100274575 (Aspartic proteinase nepenthesin-1)
- Zm00001d045852
- LOC100273634 (uncharacterized LOC100273634)
- LOC100501208 (uncharacterized LOC100501208)
- LOC100286054 (uncharacterized LOC100286054)
- LOC103627659 (aspartyl protease family protein At5g10770)
- LOC100272818 (Aspartyl protease AED1)
- Zm00001d045849
- LOC100191778 (uncharacterized LOC100191778)
- LOC100273432 (aspartic proteinase nepenthesin-2)
- LOC100193320 (uncharacterized LOC100193320)
- LOC103653344 (aspartic proteinase nepenthesin-1)
- LOC103653285 (aspartic proteinase nepenthesin-1)
- LOC100284558 (aspartic proteinase nepenthesin-1)
- LOC100279940 (Eukaryotic aspartyl protease family protein)
- LOC100191895 (Eukaryotic aspartyl protease family protein)
- LOC100282776 (pepsin A)
- LOC100280323 (uncharacterized LOC100280323)
- LOC101027224 (aspartic proteinase nepenthesin-1)
- LOC103654013 (aspartyl protease family protein)
- LOC100192462 (Aspartyl protease AED3)
- Zm00001d040433
- LOC103634374 (aspartic proteinase CDR1)
- LOC103629894 (aspartic proteinase nepenthesin-1)
- LOC103650102 (aspartic proteinase nepenthesin-1)
- LOC103651015 (aspartic proteinase PCS1)
- LOC103630050 (aspartic proteinase oryzasin-1)
- LOC100383437 (Eukaryotic aspartyl protease family protein)
- LOC100273835 (Aspartyl protease AED1)
- LOC109940156 (aspartyl protease family protein 1)
- Zm00001d038151
- LOC100501808 (Aspartyl protease family protein 2)
- LOC100283580 (uncharacterized LOC100283580)
- Zm00001d025554
- LOC100279988 (uncharacterized LOC100279988)
- LOC100283967 (uncharacterized LOC100283967)
- Zm00001d015335
- LOC103642777 (aspartic proteinase nepenthesin-1)
- Zm00001d016476
- LOC100283965 (aspartic proteinase nepenthesin-2)
- LOC100286141 (retrotransposon protein SINE subclass)
- LOC100384018 (uncharacterized LOC100384018)
- LOC103631392 (aspartyl protease family protein At5g10770)
- LOC103633615 (aspartyl protease family protein 1)
- LOC100281436 (uncharacterized LOC100281436)
- LOC100193604 (Aspartic proteinase nepenthesin-2)
- LOC100191623 (uncharacterized LOC100191623)
- LOC103637897 (aspartic proteinase nepenthesin-1)
- LOC103639914 (aspartyl protease family protein At5g10770)
- LOC100280814 (aspartic proteinase nepenthesin-2)
- LOC103631393 (aspartyl protease family protein At5g10770)
- Zm00001d044967
- LOC100273869 (Eukaryotic aspartyl protease family protein)
- Zm00001d043617
- LOC100285048 (pepsin A)
- LOC103639193 (aspartic proteinase nepenthesin-1)
- LOC103636310 (chitinase CLP)
- LOC100216735 (uncharacterized LOC100216735)
- LOC100194195 (TRAM LAG1 and CLN8 (TLC) lipid-sensing domain containing protein)
- Zm00001d016805
- LOC103650533 (aspartic proteinase nepenthesin-1)
- Zm00001d025560
- LOC103632922 (aspartyl protease family protein At5g10770)
- LOC103631388 (aspartyl protease AED1)
- LOC103637970 (aspartic proteinase oryzasin-1)
- LOC103630716 (aspartic proteinase NANA, chloroplast)
- LOC100282399 (aspartic proteinase oryzasin-1)
- LOC100281574 (pepsin A)
- LOC100273550 (Aspartyl protease AED1)
- Zm00001d051855
- Zm00001d037567
- LOC100274178 (xylanase inhibitor TAXI-IV)
- LOC103636276 (protein ASPARTIC PROTEASE IN GUARD CELL 2-like)
- LOC100193034 (Eukaryotic aspartyl protease family protein)
- LOC100280169 (Aspartic proteinase A1)
- LOC103653410 (aspartic proteinase PCS1)
- LOC103645370 (uncharacterized LOC103645370)
- LOC100382594 (Eukaryotic aspartyl protease family protein)
- LOC100280633 (aspartic proteinase nepenthesin-2)
- LOC103647650 (aspartic proteinase nepenthesin-2-like)
- LOC100272542 (Eukaryotic aspartyl protease family protein)
- LOC100280120 (Aspartyl protease APCB1)
- Zm00001d045831
- LOC100384173 (uncharacterized LOC100384173)
- LOC103636512 (aspartic proteinase PCS1)
- LOC103638316 (aspartyl protease family protein At5g10770)
- LOC100304289 (Eukaryotic aspartyl protease family protein)
- LOC100280605 (pepsin A)
- LOC103651531 (aspartic proteinase-like protein 2)
